[NiFe] hydrogenase maturation in Candidatus Koribacter versatilis Ellin345

Class: Protein modification. Proteins placed by automatic annotation (unreviewed entries).

Member. Genes: Acid345_0926 (Q1IT71)
  C-terminal L-cysteinyl-[HypE protein] + carbamoyl phosphate + ATP + H2O = C-terminal S-carboxamide-L-cysteinyl-[HypE protein] + AMP + phosphate + diphosphate + H(+) [RHEA:55636]
